Cellular respiration > oxidative phosphorylation > NADH dehydrogenase complex > assembly
Panicum hallii, MapMan bin assignment (PLAZA 5.0)

Identifier: 2.4.1.5
Parent bin: Cellular respiration > oxidative phosphorylation > NADH dehydrogenase complex
Child terms with annotated genes: Cellular respiration > oxidative phosphorylation > NADH dehydrogenase complex > assembly > assembly factor (CIAF1) (1)

Cellular respiration > oxidative phosphorylation > NADH dehydrogenase complex > assembly > assembly factor (CIAF1) (1):
- Pahal.9G613500
